Lipoate biosynthesis in Prosthecochloris aestuarii DSM 271

Genome GCF_000020625.1 (Chlorobiota); 1 of 3 orthologous groups present.

- LplA, Lipoate-protein ligase A (COG0095; EC 6.3.1.20): PAES_RS07385 (WP_150084363.1, 262 aa)
  L-lysyl-[lipoyl-carrier protein] + (R)-lipoate + ATP = N(6)-[(R)-lipoyl]-L-lysyl-[lipoyl-carrier protein] + AMP + diphosphate + H(+)
Not found in this genome: LipA (COG0320), LipB (COG0321)
